# A0A317Y6Y7
Organism: Zea mays

Ligands in cell-cell communication lists:
A0A3L6FIX8: listed by PlantPhoneDB; from orthologs
LOC103650765: listed by PlantPhoneDB; from orthologs